MapMan bin: Photosynthesis > photophosphorylation > chlororespiration > NADH dehydrogenase-like (NDH) complex > subcomplex A > component NdhM
Species: Physcomitrium patens
Database: MapMan bin assignment (MapMan store resource 542)
Identifier: 1.1.8.1.2.6
Parent bin: Photosynthesis > photophosphorylation > chlororespiration > NADH dehydrogenase-like (NDH) complex > subcomplex A

Genes assigned to this bin (1):
- pp3c1_14910v3.1
